Protein lipoylation via exogenous pathway in Marmota monax

Class: Protein modification. Proteins placed by automatic annotation (unreviewed entries).

Sub-pathway: protein N(6)-(lipoyl)lysine from lipoate
Step 2 of 2: lipoyl amidotransferase (EC 2.3.1.200). Genes: MONAX_5E011314 (A0A5E4AWZ9)
  N(6)-[(R)-lipoyl]-L-lysyl-[glycine-cleavage complex H protein] + L-lysyl-[lipoyl-carrier protein] = L-lysyl-[glycine-cleavage complex H protein] + N(6)-[(R)-lipoyl]-L-lysyl-[lipoyl-carrier protein] [RHEA:16413]
  (R)-lipoyl-5'-AMP + L-lysyl-[lipoyl-carrier protein] = N(6)-[(R)-lipoyl]-L-lysyl-[lipoyl-carrier protein] + AMP + 2 H(+) [RHEA:20473]
